Protein lipoylation via endogenous pathway in Tumebacillus algifaecis

Class: Protein modification. Proteins placed by automatic annotation (unreviewed entries).

Sub-pathway: protein N(6)-(lipoyl)lysine from octanoyl-[acyl-carrier-protein]
Step 1 of 2: lipoyl(octanoyl) transferase (EC 2.3.1.181). Genes: lipB (CIG75_08435, A0A223D077)
  octanoyl-[ACP] + L-lysyl-[protein] = N(6)-octanoyl-L-lysyl-[protein] + holo-[ACP] + H(+) [RHEA:17665]
